A KEGG organism pathway
Organism: Panthera leo (lion) (Eukaryotes > Animals > Mammals > Carnivora)
Projected from a reference pathway through KEGG orthologs, so not all of it need apply to this organism.

## Interactions and regulation (reference wiring, genes placed by orthology)
* Cortisol activates NR3C2.
* NR3C2 induces expression of SCNN1A/SCNN1B/SCNN1G, SGK1, KRAS, FXYD4/122201491 [FXYD4] and ATP1A3 group (ATP1A3, ATP1A4, ATP1A1, ATP1B2, ATP1B1, ATP1B3, 122212464 [ATP1A], 122200425 [FXYD2]).
* SGK1 activates KCNJ1.
* SGK1 inhibits NEDD4L by phosphorylation.
* NEDD4L ubiquitinates SCNN1A/SCNN1B/SCNN1G.
* KRAS indirectly activates PIK3R2 group (PIK3R2, PIK3R1, PIK3CA, PIK3CD, PIK3CB, 122226940 [PIK3R1_2_3]).
* PIK3R2 group activates Phosphatidylinositol-3,4,5-trisphosphate.
* Phosphatidylinositol-3,4,5-trisphosphate activates PDPK1.
* PDPK1 activates SGK1 by phosphorylation.
* Aldosterone activates NR3C2.
* SFN binds NEDD4L.
* INS activates INSR.
* INSR activates IRS1.
* IRS1 activates PIK3R2 group.
* IGF1 activates INSR.

## Genes
* HSD11B2 (122207616): corticosteroid 11-beta-dehydrogenase isozyme 2 [K00071; EC 1.1.1.-]
* PIK3CA (122198690): phosphatidylinositol-4,5-bisphosphate 3-kinase catalytic subunit alpha/beta/delta [K00922; EC 2.7.1.153]
* PIK3CD (122227659): phosphatidylinositol-4,5-bisphosphate 3-kinase catalytic subunit alpha/beta/delta [K00922; EC 2.7.1.153]
* PIK3CB (122229483): phosphatidylinositol-4,5-bisphosphate 3-kinase catalytic subunit alpha/beta/delta [K00922; EC 2.7.1.153]
* 122200425: sodium/potassium-transporting ATPase subunit gamma (FXYD domain-containing ion transport regulator 2) [K01538]
* ATP1A3 (122208693): sodium/potassium-transporting ATPase subunit alpha [K01539; EC 7.2.2.13]
* ATP1A4 (122212463): sodium/potassium-transporting ATPase subunit alpha [K01539; EC 7.2.2.13]
* 122212464: sodium/potassium-transporting ATPase subunit alpha [K01539; EC 7.2.2.13]
* ATP1A1 (122228510): sodium/potassium-transporting ATPase subunit alpha [K01539; EC 7.2.2.13]
* ATP1B2 (122207138): sodium/potassium-transporting ATPase subunit beta [K01540]
* ATP1B1 (122212221): sodium/potassium-transporting ATPase subunit beta [K01540]
* ATP1B3 (122229487): sodium/potassium-transporting ATPase subunit beta [K01540]
* PIK3R2 (122214173): phosphoinositide-3-kinase regulatory subunit alpha/beta/delta [K02649]
* PIK3R1 (122220865): phosphoinositide-3-kinase regulatory subunit alpha/beta/delta [K02649]
* 122226940: phosphoinositide-3-kinase regulatory subunit alpha/beta/delta [K02649]
* PRKCA (122207303): classical protein kinase C alpha type [K02677; EC 2.7.11.13]
* MAPK1 (122203763): mitogen-activated protein kinase 1/3 [K04371; EC 2.7.11.24]
* MAPK3 (122209715): mitogen-activated protein kinase 1/3 [K04371; EC 2.7.11.24]
* INS (122200535): insulin [K04526]
* INSR (122213899): insulin receptor [K04527; EC 2.7.10.1]
* SCNN1A (122224144): amiloride-sensitive sodium channel subunit alpha [K04824]
* SCNN1B (122209444): amiloride-sensitive sodium channel subunit beta [K04825]
* SCNN1G (122209445): amiloride-sensitive sodium channel subunit gamma [K04827]
* KCNJ1 (122200571): potassium inwardly-rectifying channel subfamily J member 1 [K04995]
* IGF1 (122225002): insulin-like growth factor 1 [K05459]
* PDPK1 (122209807): 3-phosphoinositide dependent protein kinase-1 [K06276; EC 2.7.11.1]
* SFN (122226598): stratifin [K06644]
* KRAS (122224356): GTPase KRas [K07827]
* NR3C2 (122217802): mineralocorticoid receptor [K08555]
* SGK1 (122220400): serum/glucocorticoid-regulated kinase 1 [K13302; EC 2.7.11.1]
* NEDD4L (122203482): E3 ubiquitin-protein ligase NEDD4-like [K13305; EC 2.3.2.26]
* NHERF2 (122210036): sodium/hydrogen exchange regulatory cofactor NHE-RF2 [K13358]
* 122201491: FXYD domain containing ion transport regulator 4 [K13359]
* FXYD4 (122202752): FXYD domain containing ion transport regulator 4 [K13359]
* IRS1 (122226714): insulin receptor substrate 1 [K16172]
* PRKCB (122209806): classical protein kinase C beta type [K19662; EC 2.7.11.13]
* PRKCG (122208515): classical protein kinase C gamma type [K19663; EC 2.7.11.13]

This pathway is Aldosterone-regulated sodium reabsorption - Panthera leo (lion).
KEGG pathway plez04960
Class: Organismal Systems > Excretory system

Sodium transport across the tight epithelia of Na+ reabsorbing tissues such as the distal part of the kidney nephron and colon is the major factor determining total-body Na+ levels, and thus, long-term blood pressure. Aldosterone plays a major role in sodium and potassium metabolism by binding to epithelial mineralocorticoid receptors (MR) in the renal collecting duct cells localized in the distal nephron, promoting sodium resorption and potassium excretion. Aldosterone enters a target cell and binds MR, which translocates into the nucleus and regulates gene transcription. Activation of MR leads to increased expression of Sgk-1, which phosphorylates Nedd4-2, an ubiquitin-ligase which targets ENAC to proteosomal degradation. Phosphorylated Nedd4-2 dissociates from ENAC, increasing its apical membrane abundance. Activation of MR also leads to increased expression of Na+/K+-ATPase, thus causing a net increase in sodium uptake from the renal filtrate. The specificity of MR for aldosterone is provided by 11beta-HSD2 by the rapid conversion of cortisol to cortisone in renal cortical collecting duct cells. Recently, besides genomic effects mediated by activated MR, rapid aldosterone actions that are independent of translation and transcription have been documented.
